IMP biosynthesis via de novo pathway in Myripristis murdjan

Class: Purine metabolism. Proteins placed by automatic annotation (unreviewed entries).

Sub-pathway: 5-amino-1-(5-phospho-D-ribosyl)imidazole from N(2)-formyl-N(1)-(5-phospho-D-ribosyl)glycinamide
Step 2 of 2: phosphoribosylformylglycinamidine cyclo-ligase (EC 6.3.3.1); phosphoribosylamine--glycine ligase (EC 6.3.4.13); phosphoribosylglycinamide formyltransferase 1 (EC 2.1.2.2). Genes: gart (A0A667X274)
  2-formamido-N(1)-(5-O-phospho-beta-D-ribosyl)acetamidine + ATP = 5-amino-1-(5-phospho-beta-D-ribosyl)imidazole + ADP + phosphate + H(+) [RHEA:23032]
  5-phospho-beta-D-ribosylamine + glycine + ATP = N(1)-(5-phospho-beta-D-ribosyl)glycinamide + ADP + phosphate + H(+) [RHEA:17453]
  N(1)-(5-phospho-beta-D-ribosyl)glycinamide + (6R)-10-formyltetrahydrofolate = N(2)-formyl-N(1)-(5-phospho-beta-D-ribosyl)glycinamide + (6S)-5,6,7,8-tetrahydrofolate + H(+) [RHEA:15053]

Sub-pathway: 5-amino-1-(5-phospho-D-ribosyl)imidazole-4-carboxamide from 5-amino-1-(5-phospho-D-ribosyl)imidazole-4-carboxylate
Step 2 of 2: adenylosuccinate lyase (EC 4.3.2.2). Genes: adsl (A0A667Y8C7)
  N(6)-(1,2-dicarboxyethyl)-AMP = fumarate + AMP [RHEA:16853]
  (2S)-2-[5-amino-1-(5-phospho-beta-D-ribosyl)imidazole-4-carboxamido]succinate = 5-amino-1-(5-phospho-beta-D-ribosyl)imidazole-4-carboxamide + fumarate [RHEA:23920]
Step 2 of 2: adenylosuccinate lyase (EC 4.3.2.2). Genes: adsl (A0A667XYQ1)
  (2S)-2-[5-amino-1-(5-phospho-beta-D-ribosyl)imidazole-4-carboxamido]succinate = 5-amino-1-(5-phospho-beta-D-ribosyl)imidazole-4-carboxamide + fumarate [RHEA:23920]
  N(6)-(1,2-dicarboxyethyl)-AMP = fumarate + AMP [RHEA:16853]

Sub-pathway: IMP from 5-formamido-1-(5-phospho-D-ribosyl)imidazole-4-carboxamide
Step 1 of 1: IMP cyclohydrolase (EC 3.5.4.10); phosphoribosylaminoimidazolecarboxamide formyltransferase (EC 2.1.2.3). Genes: atic (A0A667WTQ0)
  IMP + H2O = 5-formamido-1-(5-phospho-D-ribosyl)imidazole-4-carboxamide [RHEA:18445]
  (6R)-10-formyltetrahydrofolate + 5-amino-1-(5-phospho-beta-D-ribosyl)imidazole-4-carboxamide = 5-formamido-1-(5-phospho-D-ribosyl)imidazole-4-carboxamide + (6S)-5,6,7,8-tetrahydrofolate [RHEA:22192]
  10-formyldihydrofolate + 5-amino-1-(5-phospho-beta-D-ribosyl)imidazole-4-carboxamide = 5-formamido-1-(5-phospho-D-ribosyl)imidazole-4-carboxamide + 7,8-dihydrofolate [RHEA:59144]

Sub-pathway: N(1)-(5-phospho-D-ribosyl)glycinamide from 5-phospho-alpha-D-ribose 1-diphosphate
Step 1 of 2: amidophosphoribosyltransferase (EC 2.4.2.14). Genes: ppat (A0A668A2U2)
  5-phospho-beta-D-ribosylamine + L-glutamate + diphosphate = 5-phospho-alpha-D-ribose 1-diphosphate + L-glutamine + H2O [RHEA:14905]

Not placed at a step:
Other members. Genes: pfas (A0A667XPY5), gart (A0A667XRS9), paics (A0A667ZXL0)
